Organism: Secale cereale
Source: MapMan bin assignment (PLAZA 5.0)

Canonical component alpha (5):
GWHGASIY017928 GWHGASIY020645 GWHGASIY029635 GWHGASIY036513 GWHGASIY036520

Non-canonical component alpha (3):
GWHGASIY023898, GWHGASIY022441, GWHGASIY024550

Component beta (1):
GWHGASIY018053

Component gamma (5):
GWHGASIY022917, GWHGASIY022923, GWHGASIY026170, GWHGASIY028149, GWHGASIY031001

MapMan bin: Multi-process regulation > G-protein-dependent signalling > heterotrimeric G-protein complex
Identifier: 27.9.2
Parent bin: Multi-process regulation > G-protein-dependent signalling
Child terms with annotated genes: Multi-process regulation > G-protein-dependent signalling > heterotrimeric G-protein complex > canonical component alpha (GPA) (5); Multi-process regulation > G-protein-dependent signalling > heterotrimeric G-protein complex > non-canonical component alpha (XLG) (3); Multi-process regulation > G-protein-dependent signalling > heterotrimeric G-protein complex > component beta (1); Multi-process regulation > G-protein-dependent signalling > heterotrimeric G-protein complex > component gamma (5)
